# Rsa1.0_00465.1_g00007.1 targets

Organism: Raphanus sativus
Source: PlantRegMap
Method: promoter motif matches that lie in conserved elements or pass the FunTFBS conservation filter

Targets with a functional binding site (FunTFBS) (5):
Rsa1.0_01559.1_g00014.1, Rsa1.0_01271.1_g00005.1, Rsa1.0_00536.1_g00001.1, Rsa1.0_00102.1_g00007.1, Rsa1.0_01136.1_g00005.1

Targets with a motif in a conserved element (34):
Rsa1.0_00014.1_g00013.1, Rsa1.0_00914.1_g00005.1, Rsa1.0_02500.1_g00001.1, Rsa1.0_01052.1_g00005.1, Rsa1.0_00130.1_g00002.1, Rsa1.0_04196.1_g00002.1, Rsa1.0_04649.1_g00005.1, Rsa1.0_03260.1_g00003.1, Rsa1.0_00289.1_g00004.1, Rsa1.0_00150.1_g00013.1, Rsa1.0_03191.1_g00001.1, Rsa1.0_05574.1_g00002.1, Rsa1.0_00025.1_g00018.1, Rsa1.0_04735.1_g00002.1, Rsa1.0_05550.1_g00001.1, Rsa1.0_01334.1_g00001.1, Rsa1.0_00487.1_g00013.1, Rsa1.0_03624.1_g00003.1, Rsa1.0_04197.1_g00001.1, Rsa1.0_01981.1_g00001.1, Rsa1.0_02304.1_g00002.1, Rsa1.0_00021.1_g00040.1, Rsa1.0_05539.1_g00002.1, Rsa1.0_00556.1_g00038.1, Rsa1.0_00117.1_g00017.1,
Rsa1.0_05242.1_g00001.1, Rsa1.0_00070.1_g00031.1, Rsa1.0_00621.1_g00014.1, Rsa1.0_02157.1_g00008.1, Rsa1.0_00116.1_g00005.1, Rsa1.0_01190.1_g00010.1, Rsa1.0_00025.1_g00017.1, Rsa1.0_00116.1_g00004.1, Rsa1.0_00868.1_g00003.1
